Pathway: O-Antigen nucleotide sugar biosynthesis - Gallaecimonas kandeliae
KEGG pathway gkn00541
Organism: Gallaecimonas kandeliae (Prokaryotes > Bacteria > Enterobacteria > Gallaecimonas)
Projected from a reference pathway through KEGG orthologs, so not all of it need apply to this organism.
Class: Metabolism > Glycan biosynthesis and metabolism

ADP-LDmanHep biosynthesis, sedoheptulose-7P => ADP-LDmanHep (module M00064, complete in this genome)
1. Sedoheptulose 7-phosphate <=> D-glycero-beta-D-manno-Heptose 7-phosphate (R05645, EC 5.3.1.28). Catalysed by D-sedoheptulose 7-phosphate isomerase: PVT67_02140, lpcA (PVT67_10870).
2. D-glycero-beta-D-manno-Heptose 7-phosphate => D-glycero-beta-D-manno-Heptose 1,7-bisphosphate. ATP + D-glycero-beta-D-manno-Heptose 7-phosphate <=> ADP + D-glycero-beta-D-manno-Heptose 1,7-bisphosphate (R05646, EC 2.7.1.167). Catalysed by D-beta-D-heptose 7-phosphate kinase / D-beta-D-heptose 1-phosphate adenosyltransferase: hldE (PVT67_13880).
3. D-glycero-beta-D-manno-Heptose 1,7-bisphosphate => D-glycero-beta-D-manno-Heptose 1-phosphate. D-glycero-beta-D-manno-Heptose 1,7-bisphosphate + H2O <=> D-glycero-beta-D-manno-Heptose 1-phosphate + Orthophosphate (R05647, EC 3.1.3.82). Catalysed by D-glycero-D-manno-heptose 1,7-bisphosphate phosphatase: gmhB (PVT67_06070).
4. D-glycero-beta-D-manno-Heptose 1-phosphate => ADP-D-glycero-beta-D-manno-heptose. ATP + D-glycero-beta-D-manno-Heptose 1-phosphate <=> Diphosphate + ADP-D-glycero-beta-D-manno-heptose (R05644, EC 2.7.7.70). Catalysed by D-beta-D-heptose 7-phosphate kinase / D-beta-D-heptose 1-phosphate adenosyltransferase: hldE.
5. ADP-D-glycero-beta-D-manno-heptose <=> ADP-L-glycero-beta-D-manno-heptose (R05176, EC 5.1.3.20). Catalysed by ADP-L-glycero-D-manno-heptose 6-epimerase: rfaD (PVT67_00735).

CMP-KDO biosynthesis, ribulose-5P => CMP-KDO (module M00063, complete in this genome)
1. D-Ribulose 5-phosphate <=> D-Arabinose 5-phosphate. D-Arabinose 5-phosphate <=> D-Ribulose 5-phosphate (R01530, EC 5.3.1.13). Catalysed by arabinose-5-phosphate isomerase: PVT67_02040.
2. D-Arabinose 5-phosphate => 3-Deoxy-D-manno-octulosonate 8-phosphate. 3-Deoxy-D-manno-octulosonate 8-phosphate + Orthophosphate <=> Phosphoenolpyruvate + D-Arabinose 5-phosphate + H2O (R03254, EC 2.5.1.55). Catalysed by 2-dehydro-3-deoxyphosphooctonate aldolase (KDO 8-P synthase): kdsA (PVT67_13085).
3. 3-Deoxy-D-manno-octulosonate 8-phosphate => 3-Deoxy-D-manno-octulosonate. 3-Deoxy-D-manno-octulosonate 8-phosphate + H2O <=> 3-Deoxy-D-manno-octulosonate + Orthophosphate (R03350, EC 3.1.3.45). Catalysed by 3-deoxy-D-manno-octulosonate 8-phosphate phosphatase (KDO 8-P phosphatase): kdsC (PVT67_02035).
4. 3-Deoxy-D-manno-octulosonate => CMP-3-deoxy-D-manno-octulosonate. CTP + 3-Deoxy-D-manno-octulosonate <=> Diphosphate + CMP-3-deoxy-D-manno-octulosonate (R03351, EC 2.7.7.38). Catalysed by 3-deoxy-manno-octulosonate cytidylyltransferase (CMP-KDO synthetase): kdsB (PVT67_07375).

dTDP-L-Rha biosynthesis, Glc-1P => dTDP-L-Rha (module M00793, partly present)
1. D-Glucose 1-phosphate => dTDP-glucose. dTTP + D-Glucose 1-phosphate <=> Diphosphate + dTDP-glucose (R02328, EC 2.7.7.24). Catalysed by glucose-1-phosphate thymidylyltransferase: rfbA (PVT67_05965).
2. dTDP-glucose => dTDP-4-oxo-6-deoxy-D-glucose. dTDP-glucose <=> dTDP-4-oxo-6-deoxy-D-glucose + H2O (R06513, EC 4.2.1.46). Catalysed by dTDP-glucose 4,6-dehydratase: rfbB (PVT67_05960).
3. dTDP-4-oxo-6-deoxy-D-glucose => dTDP-4-dehydro-beta-L-rhamnose. Reaction R06514. No gene is listed for this step.
4. dTDP-4-dehydro-beta-L-rhamnose => dTDP-L-rhamnose. Reaction R02777. No gene is listed for this step.

GDP-DDmanHep biosynthesis, sedoheptulose-7P => GDP-DDmanHep (module M01028, partly present)
1. Sedoheptulose 7-phosphate <=> D-glycero-alpha-D-manno-Heptose 7-phosphate (R09769, EC 5.3.1.28). Catalysed by D-sedoheptulose 7-phosphate isomerase: PVT67_02140, lpcA.
2. D-glycero-alpha-D-manno-Heptose 7-phosphate => D-glycero-alpha-D-manno-Heptose 1,7-bisphosphate. Reaction R09770. No gene is listed for this step.
3. D-glycero-alpha-D-manno-Heptose 1,7-bisphosphate => D-glycero-alpha-D-manno-Heptose 1-phosphate. D-glycero-alpha-D-manno-Heptose 1,7-bisphosphate + H2O <=> D-glycero-alpha-D-manno-Heptose 1-phosphate + Orthophosphate (R09771, EC 3.1.3.83). Catalysed by D-glycero-D-manno-heptose 1,7-bisphosphate phosphatase: gmhB.
4. D-glycero-alpha-D-manno-Heptose 1-phosphate => GDP-D-glycero-alpha-D-manno-heptose. Reaction R09772. No gene is listed for this step.

Further reactions
  UDP-N-acetyl-alpha-D-glucosamine => UDP-2-acetamido-2,6-dideoxy-beta-L-arabino-hexos-4-ulose. UDP-N-acetyl-alpha-D-glucosamine <=> UDP-2-acetamido-2,6-dideoxy-beta-L-arabino-hexos-4-ulose + H2O (R09697, EC 4.2.1.115). Catalysed by UDP-N-acetylglucosamine 4,6-dehydratase: pseB (PVT67_05700).
  UDP-glucose => UDP-glucuronate. UDP-glucose + H2O + 2 NAD+ <=> UDP-glucuronate + 2 NADH + 2 H+ (R00286, EC 1.1.1.22). Catalysed by UDPglucose 6-dehydrogenase: PVT67_06060.
  D-Glucose 1-phosphate <=> UDP-glucose. UTP + D-Glucose 1-phosphate <=> Diphosphate + UDP-glucose (R00289, EC 2.7.7.9). Catalysed by UTP--glucose-1-phosphate uridylyltransferase: galU (PVT67_06015).
  N-Acetyl-alpha-D-glucosamine 1-phosphate => UDP-N-acetyl-alpha-D-glucosamine. UTP + N-Acetyl-alpha-D-glucosamine 1-phosphate <=> Diphosphate + UDP-N-acetyl-alpha-D-glucosamine (R00416, EC 2.7.7.23). Catalysed by bifunctional UDP-N-acetylglucosamine pyrophosphorylase / glucosamine-1-phosphate N-acetyltransferase: glmU (PVT67_18580).

Modules complete in this genome
  CMP-KDO biosynthesis, ribulose-5P => CMP-KDO (M00063)
  ADP-LDmanHep biosynthesis, sedoheptulose-7P => ADP-LDmanHep (M00064)
